Organism: Polaribacter reichenbachii. Proteins placed by automatic annotation (unreviewed entries).

Member: N-acetylmuramic acid 6-phosphate etherase (EC 4.2.1.126). Genes: murQ (LPB301_17045, A0A1B8TQ17)
  N-acetyl-D-muramate 6-phosphate + H2O = N-acetyl-D-glucosamine 6-phosphate + (R)-lactate [RHEA:26410]

Pathway: N-acetylmuramate degradation (amino-sugar metabolism) in Polaribacter reichenbachii.
